# Terpenoid backbone biosynthesis - Candidatus Electronema aureum
KEGG pathway eaq00900
Organism: Candidatus Electronema aureum (Prokaryotes > Bacteria > Thermodesulfobacteriota > Electronema)
The steps and any description are KEGG's general ones. This genome's genes are matched to them by orthology.
Only part of this genome's gene assignments is listed here.
Class: Metabolism > Metabolism of terpenoids and polyketides

[Reactions]
- trans-Anhydromevalonate 5-phosphate => Isopentenyl phosphate. trans-Anhydromevalonate 5-phosphate <=> Isopentenyl phosphate + CO2 (R12895, EC 4.1.1.126). Catalysed by flavin prenyltransferase: ubiX (LDFHOB_05460).
- D-Glyceraldehyde 3-phosphate + Pyruvate <=> 1-Deoxy-D-xylulose 5-phosphate. Pyruvate + D-Glyceraldehyde 3-phosphate <=> 1-Deoxy-D-xylulose 5-phosphate + CO2 (R05636, EC 2.2.1.7). Catalysed by 1-deoxy-D-xylulose-5-phosphate synthase: dxs (LDFHOB_10720).
- 4-(Cytidine 5'-diphospho)-2-C-methyl-D-erythritol => 2-Phospho-4-(cytidine 5'-diphospho)-2-C-methyl-D-erythritol. 4-(Cytidine 5'-diphospho)-2-C-methyl-D-erythritol + ATP <=> 2-Phospho-4-(cytidine 5'-diphospho)-2-C-methyl-D-erythritol + ADP (R05634, EC 2.7.1.148). Catalysed by 4-diphosphocytidyl-2-C-methyl-D-erythritol kinase: ispE (LDFHOB_14195).
- 2-C-Methyl-D-erythritol 2,4-cyclodiphosphate => 1-Hydroxy-2-methyl-2-butenyl 4-diphosphate. 2-C-Methyl-D-erythritol 2,4-cyclodiphosphate + 2 Reduced ferredoxin <=> 1-Hydroxy-2-methyl-2-butenyl 4-diphosphate + H2O + 2 Oxidized ferredoxin (R08689, EC 1.17.7.1). Catalysed by (E)-4-hydroxy-3-methylbut-2-enyl-diphosphate synthase: ispG (LDFHOB_02920).
- 2-C-Methyl-D-erythritol 2,4-cyclodiphosphate => 1-Hydroxy-2-methyl-2-butenyl 4-diphosphate. 1-Hydroxy-2-methyl-2-butenyl 4-diphosphate + H2O + Oxidized flavodoxin <=> 2-C-Methyl-D-erythritol 2,4-cyclodiphosphate + Reduced flavodoxin (R10859, EC 1.17.7.3). Catalysed by (E)-4-hydroxy-3-methylbut-2-enyl-diphosphate synthase: ispG.
